Organism: Promethearchaeum syntrophicum, genome GCF_008000775.1 (Asgardarchaeota); 1 of 12 orthologous groups of one pathway present.

- AtpE, FoF1-type ATP synthase, membrane subunit c/Archaeal/vacuolar-type H+-ATPase, subunit K (COG0636; EC 7.1.2.2): DSAG12_RS08430 (WP_147662770.1, 114 aa)
Not found in this genome: AtpA (COG0056), AtpD (COG0055), AtpG (COG0224), AtpH (COG0712), AtpC (COG0355), AtpB (COG0356), AtpF (COG0711), AtpI (COG3312), AtpZ (COG5336), Atp1 (COG5756), AtpR (COG5757)

Pathway or system: FoF1-type ATP synthase.
